Organism: Zea mays Ki3
Source: MaizeGDB_E2P2_Ki3 E2P2 pathway table (computationally predicted pathway/genome database)

Reactions in order:
1. (+)-dihydrokaempferol + NADPH + dioxygen => (+)-taxifolin + NADP+ + H2O (EC 1.14.13.21)
   no enzyme is linked to this step in the database
2. (2S)-eriodictyol + dioxygen + 2-oxoglutarate => (+)-taxifolin + CO2 + succinate (EC 1.14.11.9)
   enzyme: flavanone 3-dioxygenase, encoded by Zm00029ab002040, Zm00029ab022360, Zm00029ab040330, Zm00029ab053170, Zm00029ab068770, Zm00029ab068810, Zm00029ab069140, Zm00029ab070580, Zm00029ab074630, Zm00029ab168930, Zm00029ab182060, Zm00029ab207730, Zm00029ab450960, Zm00029ab450970
3. (+)-taxifolin + NADPH + 2 H+ => (2R,3S,4S)-leucocyanidin + NADP+ (EC 1.1.1.219)
   enzyme: dihydroflavanol 4-reductase, encoded by Zm00029ab039240, Zm00029ab222200, Zm00029ab233320, Zm00029ab284040, Zm00029ab374480, Zm00029ab405330, Zm00029ab442140
   follows step 1
4. (+)-dihydrokaempferol + NADPH + H+ => (2R,3S,4S)-leucopelargonidin + NADP+ (EC 1.1.1.219)
   no enzyme is linked to this step in the database

Genes (21): Zm00029ab002040, Zm00029ab022360, Zm00029ab040330, Zm00029ab053170, Zm00029ab068770, Zm00029ab068810, Zm00029ab069140, Zm00029ab070580, Zm00029ab074630, Zm00029ab168930, Zm00029ab182060, Zm00029ab207730, Zm00029ab450960, Zm00029ab450970, Zm00029ab039240, Zm00029ab222200, Zm00029ab233320, Zm00029ab284040, Zm00029ab374480, Zm00029ab405330, Zm00029ab442140

Pathway name: leucopelargonidin and leucocyanidin biosynthesis

Identifier: PWY1F-823
Pathway class: Leucoanthocyanidin (flavan-3,4-diols) Biosynthesis
Linked pathways: proanthocyanidins biosynthesis from flavanols -> anthocyanin biosynthesis; (2R,3S,4S)-leucocyanidin -> proanthocyanidins biosynthesis from flavanols -> anthocyanin biosynthesis; (2R,3S,4S)-leucopelargonidin -> proanthocyanidins biosynthesis from flavanols -> anthocyanin biosynthesis; (+)-dihydrokaempferol -> flavonoid biosynthesis; (2S)-naringenin -> flavonoid biosynthesis
Evidence in the reference record: experimental
References: PMID 12828368, 12435592, 15720617, 11402179, 11287230, 10504566, 10536025, 8223617, 8685272, 11030432

Summary (from the reference record of this pathway):
General background: Leucoanthocyanidins such as leucopelargonidin and leucocyanidin are colorless intermediates in the biosynthetic course to build up the corresponding colored anthocyanins (anthocyanin biosynthesis) [PMID 12828368]. Leucoanthocyanidins are compounds at a branch-point embedded in that metabolic sequence. They either can be oxidized to form anthocyanins or can be reduced to serve as precursors for catechins and proanthocyanins (proanthocyanidins biosynthesis from flavanols) [PMID 12435592] [PMID 15720617]. As such leucoanthocyanidins represent an important regulatory point to feed a range of flavonoid subclasses of diverse biological properties [PMID 11402179]. Flavonoids are extensively modified by a number of reactions such as hydroxylation, methylation, glycosylation and acylation. The hydroxylation of the flavonoid B-ring at the 3',4' or 5' position leads to a variety of flavonoids contributing to different colors of flowers and seeds [PMID 11287230]. The monohydroxylated leucopelargonidin and the dihydroxylated leucocyanidin give rise to anthocyanins adding red/pink colors to a broad variety of plants, including Arabidopsis thaliana [PMID 10504566] [PMID 10536025]. About the pathway: Leucopelargonidin and leucocyanidin derive from dihydrokaempferol and dihydroquercetin, respectively which, in turn are either formed by a Fe2+/oxoglutarate-dependent hydroxylation of naringenin to generate dihydrokaempferol and eriodictyol to make dihydroquercetin [PMID 8223617] [PMID 8685272] or a cytochrome P450-dependent monooxygenase (flavonoid 3'hydroxylase) which hydroxylates dihydrokaempferol to form dihydroquercetin [PMID 11030432]. The discernible step in the biosynthetic route towards leucoanthocyanidins is the stereospecific reduction of (2R,3R)-dihydroflavonols carried out by dihydroflavonol 4-reductase. The enzyme exhibits a pronounced substrate specificity which determines a visible pattern of anthocyanins, catechins and proanthocyanidins indicative for certain species [PMID 12435592]. The lack of the B-ring modifying enzyme flavonoid 3',5'-hydroxylase catalyzing the formation of 3',4',5'-pentahydroxylated compounds and derivatives thereof (e.g. dihydromyricetin) in Arabidopsis [PMID 10536025] prevents the biosynthesis of the glucosylated anthocyanidins delphinidin, petunidin and malvidin, contributing to the blue/violet colors in plants (compare leucodelphinidin biosynthesis).
